Dimethylallyl diphosphate biosynthesis in Cyclobacterium amurskyense

Class: Isoprenoid biosynthesis. Proteins placed by automatic annotation (unreviewed entries).

Sub-pathway: dimethylallyl diphosphate from (2E)-4-hydroxy-3-methylbutenyl diphosphate
Step 1 of 1: 4-hydroxy-3-methylbut-2-enyl diphosphate reductase (EC 1.17.7.4). Genes: ispH (CA2015_1202, A0A0H4P866)
  isopentenyl diphosphate + 2 oxidized [2Fe-2S]-[ferredoxin] + H2O = (2E)-4-hydroxy-3-methylbut-2-enyl diphosphate + 2 reduced [2Fe-2S]-[ferredoxin] + 2 H(+) [RHEA:24488]
  dimethylallyl diphosphate + 2 oxidized [2Fe-2S]-[ferredoxin] + H2O = (2E)-4-hydroxy-3-methylbut-2-enyl diphosphate + 2 reduced [2Fe-2S]-[ferredoxin] + 2 H(+) [RHEA:24825]
Step 1 of 1: 4-hydroxy-3-methylbut-2-enyl diphosphate reductase (EC 1.17.7.4). Genes: ispH (CA2015_1937, A0A0H4PAX6)
  dimethylallyl diphosphate + 2 oxidized [2Fe-2S]-[ferredoxin] + H2O = (2E)-4-hydroxy-3-methylbut-2-enyl diphosphate + 2 reduced [2Fe-2S]-[ferredoxin] + 2 H(+) [RHEA:24825]
  isopentenyl diphosphate + 2 oxidized [2Fe-2S]-[ferredoxin] + H2O = (2E)-4-hydroxy-3-methylbut-2-enyl diphosphate + 2 reduced [2Fe-2S]-[ferredoxin] + 2 H(+) [RHEA:24488]
